RNA biosynthesis > transcriptional regulation > transcription factor (SBP)
Anthoceros agrestis, MapMan bin assignment (PLAZA 5.0)

Identifier: 15.5.18
Parent bin: RNA biosynthesis > transcriptional regulation

Genes assigned to this bin (4):
AagrBONN_evm.TU.Sc2ySwM_344.2221, AagrBONN_evm.TU.Sc2ySwM_344.856, AagrBONN_evm.TU.Sc2ySwM_369.244, AagrBONN_evm.TU.Sc2ySwM_344.857
